RNA biosynthesis > transcriptional regulation > NIN-like  transcription factor superfamily
Micromonas commoda, MapMan bin assignment (PLAZA 5.0)

Identifier: 15.5.6
Parent bin: RNA biosynthesis > transcriptional regulation
Child terms with annotated genes: RNA biosynthesis > transcriptional regulation > NIN-like  transcription factor superfamily > transcription factor (RKD) (2); RNA biosynthesis > transcriptional regulation > NIN-like  transcription factor superfamily > transcription factor (NLP) (2)

RNA biosynthesis > transcriptional regulation > NIN-like  transcription factor superfamily > transcription factor (RKD) (2):
MCO05G140, MCO13G377

RNA biosynthesis > transcriptional regulation > NIN-like  transcription factor superfamily > transcription factor (NLP) (2):
- MCO06G011
- MCO11G005
